Benzoate degradation - Pedobacter endophyticus
KEGG pathway pex00362
Organism: Pedobacter endophyticus (Prokaryotes > Bacteria > Bacteroidota > Pedobacter)
The steps and any description are KEGG's general ones. This genome's genes are matched to them by orthology.
Class: Metabolism > Xenobiotics biodegradation and metabolism

Reactions
* Cyclohexane-1-carboxylate => trans-4-Hydroxycyclohexanecarboxylate. Cyclohexane-1-carboxylate + 2 Reduced ferredoxin + Oxygen + 2 H+ <=> trans-4-Hydroxycyclohexanecarboxylate + 2 Oxidized ferredoxin + H2O (R13327, EC 1.14.15.40). Catalysed by ferredoxin, 2Fe-2S: IZT61_12505, IZT61_21515.
* 3-Oxoadipyl-CoA => Succinyl-CoA + Acetyl-CoA. Succinyl-CoA + Acetyl-CoA <=> CoA + 3-Oxoadipyl-CoA (R00829, EC 2.3.1.16). Catalysed by acetyl-CoA acyltransferase: IZT61_15950.
* 3-Hydroxypimeloyl-CoA => 3-Oxopimeloyl-CoA. 3-Hydroxypimeloyl-CoA + NAD+ <=> 3-Oxopimeloyl-CoA + NADH + H+ (R05305, EC 1.1.1.35). Catalysed by 3-hydroxyacyl-CoA dehydrogenase: IZT61_15945.
* 3-Oxopimeloyl-CoA => Glutaryl-CoA. 3-Oxopimeloyl-CoA + CoA <=> Glutaryl-CoA + Acetyl-CoA (R05586, EC 2.3.1.16). Catalysed by acetyl-CoA acyltransferase: IZT61_15950.
* Glutaryl-CoA => Crotonoyl-CoA. Glutaryl-CoA + Electron-transferring flavoprotein <=> Crotonoyl-CoA + Reduced electron-transferring flavoprotein + CO2 (R02488, EC 1.3.8.6). Catalysed by glutaryl-CoA dehydrogenase: IZT61_21745, IZT61_00750.
* (S)-3-Hydroxybutanoyl-CoA => Acetoacetyl-CoA. (S)-3-Hydroxybutanoyl-CoA + NADP+ <=> Acetoacetyl-CoA + NADPH + H+ (R01976, EC 1.1.1.157). Catalysed by 3-hydroxybutyryl-CoA dehydrogenase: IZT61_05730.
* Acetoacetyl-CoA => Acetyl-CoA. 2 Acetyl-CoA <=> CoA + Acetoacetyl-CoA (R00238, EC 2.3.1.16, 2.3.1.9). Catalysed by acetyl-CoA C-acetyltransferase: IZT61_02300; acetyl-CoA acyltransferase: IZT61_15950.
